Proline biosynthesis in Waddlia chondrophila WSU 86-1044

Genome GCF_000092785.1 (Chlamydiota); 3 of 4 orthologous groups present.

- ProB, Glutamate 5-kinase (COG0263; EC 2.7.2.11): WCW_RS07000 (WP_013182509.1, 366 aa)
- ProA, Gamma-glutamyl phosphate reductase (COG0014; EC 1.2.1.41): WCW_RS07005 (WP_013182510.1, 414 aa)
- ProC, Pyrroline-5-carboxylate reductase (COG0345; EC 1.5.1.2): WCW_RS07010 (WP_013182511.1, 264 aa)
Not found in this genome: OCDMu (COG2423)
